Target: ATG16L1
Organism: Homo sapiens
Evidence: text mining, prediction, high-throughput screens or automatic expansion of pathway diagrams; not curated as such by hand
Identifier: Q676U5
Protein name: Autophagy-related protein 16-1

Text-mined or predicted regulation:
- RUNX1 (Runt-related transcription factor 1) regulates transcription of ATG16L1 [PAZAR, DoRothEA confidence D; PMID 20019798]
- Transcription factors without a cited paper, each regulates transcription of ATG16L1: CEBPA, EGR1, ESR1, ETS1, FOS, FOXA1, FOXP1, GATA3, HNF4A, MITF, STAT1, TFAP2C, VDR [PAZAR, DoRothEA confidence D]; CTCF [ARACNe-GTEx, ENCODE-proximal, PAZAR, DoRothEA confidence D]; E2F4 [ARACNe-GTEx, JASPAR, PAZAR, DoRothEA confidence B]; ETV1, GLYR1, IRF1, KLF6, MAF, PRDM1, PROX1, STAT5A, STAT5B, TCF4, TERF1, ZEB2 [ReMap, DoRothEA confidence D]; RAD21 [ENCODE-proximal]
- Phosphorylation at Thr300 by CHUK [REACH; PMID 28082356]